Glycolysis/gluconeogenesis in Staphylococcus pettenkoferi VCU012
Subsystem of AGORA2 Staphylococcus pettenkoferi VCU012, a genome-scale metabolic model of Staphylococcus pettenkoferi VCU012, version 2.01. It holds 28 reactions and 39 genes.

1. alcohol dehydrogenase (ethanol), EC 1.1.1.1, 1.1.1.71
   Ethanol + NAD+ <=> Acetaldehyde + H+ + NADH  (cytosol)
   Genes: (g.28242.CDS.1674 or g.28242.CDS.264) or (g.28242.CDS.264 or g.28242.CDS.1674)

2. Aldehyde Dehydrogenase (Acetaldehyde, NAD), EC 1.2.1.3, 1.2.1.5
   Acetaldehyde + H2O + NAD+ => Acetate + 2 H+ + NADH  (cytosol)
   Genes: g.28242.CDS.2158 or g.28242.CDS.272

3. Acetyl Coenzyme A Synthetase, EC 6.2.1.1
   Acetate + ATP + CoA => Acetyl-CoA + AMP + Diphosphate  (cytosol)
   Genes: g.28242.CDS.226 or g.28242.CDS.86

4. pyruvate dehydrogenase (dihydrolipoamide) reversible, EC 2.3.1.12
   S-Acetyldihydrolipoamide + CoA <=> Acetyl-CoA + dihydrolipoamide  (cytosol)
   Genes: g.28242.CDS.1397

5. pyruvate dehydrogenase (dihydrolipoamide dehydrogenase), EC 1.8.1.4
   dihydrolipoamide + NAD+ => H+ + lipoamide + NADH  (cytosol)
   Genes: g.28242.CDS.1955 or g.28242.CDS.1238

6. Thiamin diphosphate carboxylase
   Acetaldehyde + Thiamine diphosphate <=> Hydroxy ethyl Thiamin diphosphate  (cytosol)
   Genes: g.28242.CDS.2025 or g.28242.CDS.2025

7. aldehyde dehydrogenase D glyceraldehyde NAD
   D-Glyceraldehyde + H2O + NAD+ => D-glycerate + 2 H+ + NADH  (cytosol)
   Genes: g.28242.CDS.272 or g.28242.CDS.2158

8. Enolase, EC 4.2.1.11
   D-Glycerate 2-phosphate <=> H2O + Phosphoenolpyruvate  (cytosol)
   Genes: 904314.5.2022_3.peg

9. Pyruvate Kinase, EC 2.7.1.40
   ADP + H+ + Phosphoenolpyruvate => ATP + Pyruvate  (cytosol)
   Genes: 904314.5.307_36.peg

10. L-Lactate Dehydrogenase, EC 1.1.1.27
   L-lactate + NAD+ <=> H+ + NADH + Pyruvate  (cytosol)
   Genes: (g.28242.CDS.268 or g.28242.CDS.2136) or (g.28242.CDS.268 or g.28242.CDS.2136)

11. fructose-1-phosphate kinase, EC 2.7.1.56
   ATP + D-Fructose 1-phosphate => ADP + D-Fructose 1,6-bisphosphate + H+  (cytosol)
   Genes: 904314.5.peg.938

12. Fructose-Bisphosphate Aldolase, EC 4.1.2.13
   D-Fructose 1,6-bisphosphate <=> Dihydroxyacetone phosphate + Glyceraldehyde 3-phosphate  (cytosol)
   Genes: 904314.5.555_4.peg

13. Triose-Phosphate Isomerase, EC 5.3.1.1
   Dihydroxyacetone phosphate <=> Glyceraldehyde 3-phosphate  (cytosol)
   Genes: 904314.5.2024_45.peg

14. Glyceraldehyde-3-Phosphate Dehydrogenase, EC 1.2.1.12, 1.2.1.59
   Glyceraldehyde 3-phosphate + NAD+ + phosphate <=> 3-Phospho-D-glyceroyl phosphate + H+ + NADH  (cytosol)
   Genes: 904314.5.2026_11.peg

15. Acylphosphatase, EC 3.6.1.7
   3-Phospho-D-glyceroyl phosphate + H2O => 3-Phospho-D-glycerate + H+ + phosphate  (cytosol)
   Genes: g.28242.CDS.678

16. Phosphoglycerate Kinase, EC 2.7.2.3
   3-Phospho-D-glycerate + ATP <=> 3-Phospho-D-glyceroyl phosphate + ADP  (cytosol)
   Genes: 904314.5.2025_30.peg

17. Diphosphoglyceromutase, EC 5.4.2.4
   3-Phospho-D-glyceroyl phosphate <=> 2,3-bisphosphonato-D-glycerate(5-) + H+  (cytosol)
   Genes: g.28242.CDS.1672

18. D-Glyceraldehyde-3-phosphate:NADP+ oxidoreductase(phosphorylating), EC 1.2.1.13, 1.2.1.59
   Glyceraldehyde 3-phosphate + NADP+ + phosphate <=> 3-Phospho-D-glyceroyl phosphate + H+ + NADPH  (cytosol)
   Genes: 904314.5.57_15.peg

19. Phosphoglycerate Mutase, EC 5.4.2.1, 5.4.2.11, 5.4.2.12
   D-Glycerate 2-phosphate <=> 3-Phospho-D-glycerate  (cytosol)
   Genes: 904314.5.2023_34.peg or 904314.5.509_33.peg

20. Fructose-Bisphosphatase, EC 3.1.3.11
   D-Fructose 1,6-bisphosphate + H2O => D-Fructose 6-phosphate + phosphate  (cytosol)
   Genes: 904314.5.834_9.peg

21. beta-D-Glucose 6-phosphate ketol-isomerase, EC 5.3.1.9
   beta-D-glucose 6-phosphate <=> D-Fructose 6-phosphate  (cytosol)
   Genes: g.28242.CDS.1832 or g.28242.CDS.971

22. Phosphofructokinase, EC 2.7.1.11
   ATP + D-Fructose 6-phosphate => ADP + D-Fructose 1,6-bisphosphate + H+  (cytosol)
   Genes: 904314.5.308_22.peg

23. Glucose-6-Phosphate Isomerase, EC 5.3.1.9
   D-Glucose 6-phosphate <=> D-Fructose 6-phosphate  (cytosol)
   Genes: 904314.5.1361_27.peg or 904314.5.979_27.peg

24. aldose 1-epimerase (glucose), reversible, EC 5.1.3.3
   beta D-glucose <=> D-glucose  (cytosol)
   Genes: g.28242.CDS.1607

25. Hexokinase (D-Glucose:ATP), EC 2.7.1.1, 2.7.1.2
   ATP + D-glucose => ADP + D-Glucose 6-phosphate + H+  (cytosol)
   Genes: 904314.5.peg.1605

26. alpha-D-Glucose 6-phosphate ketol-isomerase, EC 5.3.1.9
   D-Glucose 6-phosphate <=> beta-D-glucose 6-phosphate  (cytosol)
   Genes: g.28242.CDS.1832 or g.28242.CDS.971

27. ATPD-glucose 6-phosphotransferase, EC 2.7.1.1
   ATP + beta D-glucose => ADP + beta-D-glucose 6-phosphate + H+  (cytosol)
   Genes: g.28242.CDS.1567

28. Phosphofructokinase, EC 2.7.1.11
   ATP + D-Tagatose 6-phosphate => ADP + H+ + D-Tagatose 1,6-biphosphate  (cytosol)
   Genes: (g.28242.CDS.400 and g.28242.CDS.852) or g.28242.CDS.55 or (g.28242.CDS.600 or g.28242.CDS.276) or g.28242.CDS.531